Organism: Allium sativum
Source: MapMan bin assignment (PLAZA 5.0)

Genes assigned to this bin (3):
- Asa4G03073
- Asa4G04066
- Asa6G00919

MapMan bin: Phytohormone action > signalling peptides > NCRP (non-cysteine-rich-peptide) category > TDL-peptide activity > TDL-precursor polypeptide
Identifier: 11.10.1.7.1
Parent bin: Phytohormone action > signalling peptides > NCRP (non-cysteine-rich-peptide) category > TDL-peptide activity
